MapMan bin: Chromatin organisation > nucleosome remodeling > other chromatin remodeling activities > Rad5/16-like group > chromatin remodeling factor (Rad5-like)
Species: Brachypodium distachyon
Database: MapMan bin assignment (PLAZA 5.0)
Identifier: 12.4.8.3.2
Parent bin: Chromatin organisation > nucleosome remodeling > other chromatin remodeling activities > Rad5/16-like group

Genes assigned to this bin (1):
- LOC100826734 (DNA repair protein RAD16)
